# Solute transport > carrier-mediated transport > MFS superfamily > organic phosphate/glycerol-3-phosphate permease (G3P)

Organism: Oryza alta
Source: MapMan bin assignment (PLAZA 5.0)

Genes assigned to this bin (9):
- GWHGAZTO019830
- GWHGAZTO030831
- GWHGAZTO037191
- GWHGAZTO046738
- GWHGAZTO071489
- GWHGAZTO073082
- GWHGAZTO080492
- GWHGAZTO086050
- GWHGAZTO093614

Identifier: 24.2.2.8
Parent bin: Solute transport > carrier-mediated transport > MFS superfamily
